# Valine, leucine and isoleucine degradation - Parasedimentitalea marina
KEGG pathway sedi00280
Organism: Parasedimentitalea marina (Prokaryotes > Bacteria > Alphaproteobacteria > Parasedimentitalea)
The steps and any description are KEGG's general ones. This genome's genes are matched to them by orthology.
Class: Metabolism > Amino acid metabolism

Propanoyl-CoA metabolism, propanoyl-CoA => succinyl-CoA (module M00741, complete in this genome):
Step 1: Propanoyl-CoA => (S)-Methylmalonyl-CoA. ATP + Propanoyl-CoA + HCO3- <=> ADP + Orthophosphate + (S)-Methylmalonyl-CoA (R01859, EC 6.4.1.3). Catalysed by propionyl-CoA carboxylase alpha subunit: EBB79_13865; propionyl-CoA carboxylase beta subunit: EBB79_13890.
Step 2: (S)-Methylmalonyl-CoA <=> (R)-Methylmalonyl-CoA. (R)-Methylmalonyl-CoA <=> (S)-Methylmalonyl-CoA (R02765, EC 5.1.99.1). Catalysed by methylmalonyl-CoA/ethylmalonyl-CoA epimerase: mce (EBB79_15780).
Step 3: (R)-Methylmalonyl-CoA <=> Succinyl-CoA (R00833, EC 5.4.99.2). Catalysed by methylmalonyl-CoA mutase: EBB79_13840.

Leucine degradation, leucine => acetoacetate + acetyl-CoA (module M00036, partly present):
Step 1: L-Leucine <=> 4-Methyl-2-oxopentanoate. L-Leucine + 2-Oxoglutarate <=> 4-Methyl-2-oxopentanoate + L-Glutamate (R01090, EC 2.6.1.42). Catalysed by branched-chain amino acid aminotransferase: EBB79_02410, EBB79_20090, EBB79_20605.
Step 2: 4-Methyl-2-oxopentanoate + Enzyme N6-(lipoyl)lysine => [Dihydrolipoyllysine-residue (2-methylpropanoyl)transferase] S-(3-methylbutanoyl)dihydrolipoyllysine. Reaction R07601 then R07602. No gene is listed for this step.
Step 3: [Dihydrolipoyllysine-residue (2-methylpropanoyl)transferase] S-(3-methylbutanoyl)dihydrolipoyllysine => 3-Methylbutanoyl-CoA + Enzyme N6-(dihydrolipoyl)lysine. Reaction R04097. No gene is listed for this step.
Step 4: Enzyme N6-(dihydrolipoyl)lysine => Enzyme N6-(lipoyl)lysine. Enzyme N6-(dihydrolipoyl)lysine + NAD+ <=> Enzyme N6-(lipoyl)lysine + NADH + H+ (R07618, EC 1.8.1.4). Catalysed by dihydrolipoyl dehydrogenase: lpdA (EBB79_02185), lpdA (EBB79_12040), lpdA (EBB79_23925).
Step 5: From the product of step 3: 3-Methylbutanoyl-CoA => 3-Methylcrotonyl-CoA. 3-Methylbutanoyl-CoA + FAD <=> 3-Methylcrotonyl-CoA + FADH2 (R04095, EC 1.3.8.4, 1.3.8.7). Catalysed by acyl-CoA dehydrogenase: EBB79_07445, EBB79_09210, EBB79_11285, EBB79_15920, EBB79_22440; isovaleryl-CoA dehydrogenase: EBB79_06540.
Step 6: 3-Methylcrotonyl-CoA => 3-Methylglutaconyl-CoA. ATP + 3-Methylcrotonyl-CoA + HCO3- <=> ADP + Orthophosphate + 3-Methylglutaconyl-CoA (R04138, EC 6.4.1.4). Catalysed by 3-methylcrotonyl-CoA carboxylase alpha subunit: EBB79_06570; 3-methylcrotonyl-CoA carboxylase beta subunit: EBB79_06565.
Step 7: 3-Methylglutaconyl-CoA <=> (S)-3-Hydroxy-3-methylglutaryl-CoA. (S)-3-Hydroxy-3-methylglutaryl-CoA <=> 3-Methylglutaconyl-CoA + H2O (R02085, EC 4.2.1.18). Catalysed by methylglutaconyl-CoA hydratase: EBB79_06580.
Step 8: (S)-3-Hydroxy-3-methylglutaryl-CoA => Acetoacetate. (S)-3-Hydroxy-3-methylglutaryl-CoA <=> Acetyl-CoA + Acetoacetate (R01360, EC 4.1.3.4). Catalysed by hydroxymethylglutaryl-CoA lyase: EBB79_06575.

Further reactions:
- L-Leucine <=> 4-Methyl-2-oxopentanoate. L-Leucine + H2O + NAD+ <=> 4-Methyl-2-oxopentanoate + Ammonia + NADH + H+ (R01088, EC 1.4.1.9). Catalysed by leucine dehydrogenase: EBB79_07045.
- (S)-2-Methylbutanoyl-CoA => 2-Methylbut-2-enoyl-CoA. (S)-2-Methylbutanoyl-CoA + Acceptor <=> 2-Methylbut-2-enoyl-CoA + Reduced acceptor (R03172, EC 1.3.8.7). Catalysed by acyl-CoA dehydrogenase: EBB79_07445, EBB79_09210, EBB79_11285, EBB79_15920, EBB79_22440.
- 2-Methylbut-2-enoyl-CoA => (2S,3S)-3-Hydroxy-2-methylbutanoyl-CoA. (2S,3S)-3-Hydroxy-2-methylbutanoyl-CoA <=> 2-Methylbut-2-enoyl-CoA + H2O (R04204, EC 4.2.1.17). Catalysed by 3-hydroxyacyl-CoA dehydrogenase / enoyl-CoA hydratase / 3-hydroxybutyryl-CoA epimerase: EBB79_07425.
- (2S,3S)-3-Hydroxy-2-methylbutanoyl-CoA <=> 2-Methylacetoacetyl-CoA. (2S,3S)-3-Hydroxy-2-methylbutanoyl-CoA + NAD+ <=> 2-Methylacetoacetyl-CoA + NADH + H+ (R04203, EC 1.1.1.35). Catalysed by 3-hydroxyacyl-CoA dehydrogenase / enoyl-CoA hydratase / 3-hydroxybutyryl-CoA epimerase: EBB79_07425.
- 2-Methylacetoacetyl-CoA => Propanoyl-CoA + Acetyl-CoA. Propanoyl-CoA + Acetyl-CoA <=> CoA + 2-Methylacetoacetyl-CoA (R00927, EC 2.3.1.16). Catalysed by acetyl-CoA acyltransferase: EBB79_20265.
- Acetyl-CoA <=> Acetoacetyl-CoA. 2 Acetyl-CoA <=> CoA + Acetoacetyl-CoA (R00238, EC 2.3.1.16, 2.3.1.9). Catalysed by acetyl-CoA C-acetyltransferase: EBB79_02100, EBB79_07435, EBB79_19455, EBB79_21540, EBB79_22930; acetyl-CoA acyltransferase: EBB79_20265.
- 2-Methylpropanoyl-CoA => 2-Methylprop-2-enoyl-CoA. 2-Methylpropanoyl-CoA + Acceptor <=> 2-Methylprop-2-enoyl-CoA + Reduced acceptor (R02661, EC 1.3.8.7). Catalysed by acyl-CoA dehydrogenase: EBB79_07445, EBB79_09210, EBB79_11285, EBB79_15920, EBB79_22440.
- 2-Methylprop-2-enoyl-CoA => (S)-3-Hydroxyisobutyryl-CoA. 2-Methylprop-2-enoyl-CoA + H2O <=> (S)-3-Hydroxyisobutyryl-CoA (R04224, EC 4.2.1.17). Catalysed by 3-hydroxyacyl-CoA dehydrogenase / enoyl-CoA hydratase / 3-hydroxybutyryl-CoA epimerase: EBB79_07425.
- (S)-3-Hydroxyisobutyrate <=> (S)-Methylmalonate semialdehyde. (S)-3-Hydroxyisobutyrate + NAD+ <=> (S)-Methylmalonate semialdehyde + NADH + H+ (R05066, EC 1.1.1.31). Catalysed by 3-hydroxyisobutyrate dehydrogenase: EBB79_11205, mmsB (EBB79_12010), EBB79_14780, EBB79_23165.
- (S)-Methylmalonate semialdehyde => Methylmalonate. (S)-Methylmalonate semialdehyde + NAD+ + H2O <=> Methylmalonate + NADH + H+ (R03869, EC 1.2.1.3). Catalysed by aldehyde dehydrogenase (NAD+): EBB79_00065, EBB79_11210, EBB79_19250, EBB79_19385.
- Methylmalonate => (R)-Methylmalonyl-CoA. Methylmalonate + CoA + ATP <=> (R)-Methylmalonyl-CoA + AMP + Diphosphate (R03383, EC 6.2.1.-). Catalysed by malonyl-CoA/methylmalonyl-CoA synthetase: EBB79_14460.
- 3-Methylcrotonyl-CoA <=> 3-Hydroxyisovaleryl-CoA. 3-Hydroxyisovaleryl-CoA <=> 3-Methylcrotonyl-CoA + H2O (R04137, EC 4.2.1.17). Catalysed by 3-hydroxyacyl-CoA dehydrogenase / enoyl-CoA hydratase / 3-hydroxybutyryl-CoA epimerase: EBB79_07425.
- Acetoacetate <=> Acetoacetyl-CoA. Succinyl-CoA + Acetoacetate <=> Succinate + Acetoacetyl-CoA (R00410, EC 2.8.3.5). Catalysed by 3-oxoacid CoA-transferase subunit A: EBB79_04400; 3-oxoacid CoA-transferase subunit B: EBB79_04395.
- L-Valine <=> 3-Methyl-2-oxobutanoic acid. L-Valine + 2-Oxoglutarate <=> 3-Methyl-2-oxobutanoic acid + L-Glutamate (R01214, EC 2.6.1.42). Catalysed by branched-chain amino acid aminotransferase: EBB79_02410, EBB79_20090, EBB79_20605.
- L-Valine <=> 3-Methyl-2-oxobutanoic acid. L-Valine + H2O + NAD+ <=> 3-Methyl-2-oxobutanoic acid + Ammonia + NADH + H+ (R01434, EC 1.4.1.9). Catalysed by leucine dehydrogenase: EBB79_07045.
- 2-Methyl-3-oxopropanoate => Propanoyl-CoA. 2-Methyl-3-oxopropanoate + CoA + NAD+ <=> Propanoyl-CoA + CO2 + NADH + H+ (R00922, EC 1.2.1.27). Catalysed by malonate-semialdehyde dehydrogenase (acetylating) / methylmalonate-semialdehyde dehydrogenase: EBB79_15310.
- L-Isoleucine <=> (S)-3-Methyl-2-oxopentanoic acid. L-Isoleucine + 2-Oxoglutarate <=> (S)-3-Methyl-2-oxopentanoic acid + L-Glutamate (R02199, EC 2.6.1.42). Catalysed by branched-chain amino acid aminotransferase: EBB79_02410, EBB79_20090, EBB79_20605.

Modules complete in this genome:
- Propanoyl-CoA metabolism, propanoyl-CoA => succinyl-CoA (M00741)
